Reactions with no subsystem in Aliivibrio sp. (part 3 of 3)
Subsystem of Aliivibrio_sp__A10_bc56__testmultiplegenomes_RAST_fbamodel_SEED_model (TheMEMOLab/SalmonMicrobialGenomeAtlas_SMGA), a genome-scale metabolic model of Aliivibrio sp.. It holds 316 reactions and 246 genes.

reaction | equation | compartment | EC | gene rule | PMID
NAD kinase (dTTP) | NAD + TTP → NADP + H+ + dTDP | cytosol_0 | 2.7.1.23 | Aliivibrio_sp._A10_bc56__testmultiplegenomes.RAST.CDS.504 | -
palmitoyl-lipoteichoic acid synthesis (n=24), linked, N-acetylglucosamine substituted | 24 UDP-N-acetylglucosamine + Palmitoyllipoteichoic acid (n=24), linked, unsubstituted ⇌ 24 UDP + Palmitoyllipoteichoic acid (n=24), linked, N-acetyl-D-glucosamine | cytosol_0 | 2.7.8.- | Aliivibrio_sp._A10_bc56__testmultiplegenomes.RAST.CDS.1236 | -
methionyl aminopeptidase | H2O + gly-pro-L → Glycine + L-Proline | cytosol_0 | - | Aliivibrio_sp._A10_bc56__testmultiplegenomes.RAST.CDS.467 or Aliivibrio_sp._A10_bc56__testmultiplegenomes.RAST.CDS.2678 or Aliivibrio_sp._A10_bc56__testmultiplegenomes.RAST.CDS.2419 or (Aliivibrio_sp._A10_bc56__testmultiplegenomes.RAST.CDS.312 or Aliivibrio_sp._A10_bc56__testmultiplegenomes.RAST.CDS.645) or Aliivibrio_sp._A10_bc56__testmultiplegenomes.RAST.CDS.2678 or Aliivibrio_sp._A10_bc56__testmultiplegenomes.RAST.CDS.1684 | -
proline oxidase | L-Proline + Ubiquinone-8 → H+ + 1-Pyrroline-5-carboxylate + Ubiquinol-8 | cytosol_0 | 1.5.1.2 | Aliivibrio_sp._A10_bc56__testmultiplegenomes.RAST.CDS.2978 | -
FACOAL150(anteiso) | ATP + CoA + fa4 → PPi + AMP + fa4coa | cytosol_0 | 6.2.1.3 | Aliivibrio_sp._A10_bc56__testmultiplegenomes.RAST.CDS.753 or Aliivibrio_sp._A10_bc56__testmultiplegenomes.RAST.CDS.199 or Aliivibrio_sp._A10_bc56__testmultiplegenomes.RAST.CDS.1597 or Aliivibrio_sp._A10_bc56__testmultiplegenomes.RAST.CDS.746 | -
3-hydroxyacyl-[acyl-carrier-protein] dehydratase (n-C4:0) | (R)-3-Hydroxyacyl-[acyl-carrier protein] ⇌ H2O + But-2-enoyl-[acyl-carrier protein] | cytosol_0 | 4.2.1.58 | Aliivibrio_sp._A10_bc56__testmultiplegenomes.RAST.CDS.2429 | -
isopentadecanoyl-Diacylglycerol kinase | ATP + 1,2-Diisopentadecanoyl-sn-glycerol ⇌ ADP + 1,2-diisopentadecanoyl-sn-glycerol 3-phosphate | cytosol_0 | 2.7.1.107 | Aliivibrio_sp._A10_bc56__testmultiplegenomes.RAST.CDS.637 | -
isopentadecanoyl-phosphatidate cytidylyltransferase | CTP + 1,2-diisopentadecanoyl-sn-glycerol 3-phosphate → PPi + H+ + CDP-1,2-diisopentadecanoylglycerol | cytosol_0 | 2.7.7.41 | Aliivibrio_sp._A10_bc56__testmultiplegenomes.RAST.CDS.461 | -
anteisopentadecanoyl-lipoteichoic acid synthesis (n=24), linked, N-acetylglucosamine substituted | 24 UDP-N-acetylglucosamine + Anteisopentadecanoyllipoteichoic acid (n=24), linked, unsubstituted ⇌ 24 UDP + Anteisopentadecanoyllipoteichoic acid (n=24), linked, N-acetyl-D-glucosamine | cytosol_0 | 2.7.8.- | Aliivibrio_sp._A10_bc56__testmultiplegenomes.RAST.CDS.1236 | -
diacylglycerol kinase (n-C16:0) | ATP + 1,2-Diacyl-sn-glycerol dihexadecanoyl → ADP + 1,2-dihexadecanoyl-sn-glycerol 3-phosphate | cytosol_0 | 2.7.1.107 | Aliivibrio_sp._A10_bc56__testmultiplegenomes.RAST.CDS.637 | -
CDP-diacylglycerol synthetase (n-C16:0) | CTP + 1,2-dihexadecanoyl-sn-glycerol 3-phosphate → PPi + H+ + CDP-1,2-dihexadecanoylglycerol | cytosol_0 | 2.7.7.41 | Aliivibrio_sp._A10_bc56__testmultiplegenomes.RAST.CDS.461 | -
Undecaprenyl-diphospho-N-acetylmuramoyl-(N-acetylglucosamine)- | ATP + NH3 + Undecaprenyl-diphospho-N-acetylmuramoyl-(N-acetylglucosamine)-L-alanyl-D-glutamyl-L-lysyl-D-alanyl-D-alanine → ADP + Phosphate + H+ + Undecaprenyl-diphospho-N-acetylmuramoyl-(N-acetylglucosamine)-L-alanyl-D-glutaminyl-L-lysyl-D-alanyl-D-alanine | cytosol_0 | 6.3.1.2 | Aliivibrio_sp._A10_bc56__testmultiplegenomes.RAST.CDS.1162 | -
11-methyl-3-hydroxy-dodecanoyl-ACP hydro-lyase | 11-methyl-3-hydroxy-dodecanoyl-ACP ⇌ H2O + 11-methyl-trans-dodec-2-enoyl-ACP | cytosol_0 | 4.2.1.0 | Aliivibrio_sp._A10_bc56__testmultiplegenomes.RAST.CDS.2429 or Aliivibrio_sp._A10_bc56__testmultiplegenomes.RAST.CDS.455 | -
6-methyl-3-hydroxy-octanoyl-ACP hydro-lyase | 6-methyl-3-hydroxy-octanoyl-ACP ⇌ H2O + 6-methyl-trans-oct-2-enoyl-ACP | cytosol_0 | 4.2.1.0 | Aliivibrio_sp._A10_bc56__testmultiplegenomes.RAST.CDS.2429 | -
RNA transcription | → RNA transcription | cytosol_0 | - | (Aliivibrio_sp._A10_bc56__testmultiplegenomes.RAST.CDS.915 or Aliivibrio_sp._A10_bc56__testmultiplegenomes.RAST.CDS.914) and Aliivibrio_sp._A10_bc56__testmultiplegenomes.RAST.CDS.1547 and Aliivibrio_sp._A10_bc56__testmultiplegenomes.RAST.CDS.1076 and Aliivibrio_sp._A10_bc56__testmultiplegenomes.RAST.CDS.742 and Aliivibrio_sp._A10_bc56__testmultiplegenomes.RAST.CDS.192 and Aliivibrio_sp._A10_bc56__testmultiplegenomes.RAST.CDS.557 and Aliivibrio_sp._A10_bc56__testmultiplegenomes.RAST.CDS.1318 and (Aliivibrio_sp._A10_bc56__testmultiplegenomes.RAST.CDS.914 or Aliivibrio_sp._A10_bc56__testmultiplegenomes.RAST.CDS.915) | -
3-hydroxyacyl-[acyl-carrier-protein] dehydratase (n-C12:1) | (R)-3-hydroxy-cis-dodec-5-enoyl-[acyl-carrier protein] ⇌ H2O + trans-3-cis-5-dodecenoyl-[acyl-carrier protein] | cytosol_0 | 4.2.1.61 | Aliivibrio_sp._A10_bc56__testmultiplegenomes.RAST.CDS.2429 or Aliivibrio_sp._A10_bc56__testmultiplegenomes.RAST.CDS.455 | -
murein D,D-carboxypeptidase (murein5p4p) (periplasm) | H2O + two linked disacharide pentapeptide and tetrapeptide murein units (uncrosslinked, middle of chain) ⇌ D-Alanine + two linked disacharide tetrapeptide murein units (uncrosslinked, middle of chain) | cytosol_0 | 3.4.16.4 | Aliivibrio_sp._A10_bc56__testmultiplegenomes.RAST.CDS.1537 or Aliivibrio_sp._A10_bc56__testmultiplegenomes.RAST.CDS.1825 | -
murein D,D-carboxypeptidase (murein5px4p) (periplasm) | H2O + two disacharide linked murein units, pentapeptide crosslinked tetrapeptide (A2pm->D-ala) (middle of chain) ⇌ D-Alanine + two disacharide linked murein units, tetrapeptide corsslinked tetrapeptide (A2pm->D-ala) (middle of chain) | cytosol_0 | 3.4.16.4 | Aliivibrio_sp._A10_bc56__testmultiplegenomes.RAST.CDS.1825 or Aliivibrio_sp._A10_bc56__testmultiplegenomes.RAST.CDS.1537 | -
3-hydroxyacyl-[acyl-carrier-protein] dehydratase (n-C18:1) | (R)-3-hydroxy-cis-vacc-11-enoyl-[acyl-carrier protein] ⇌ H2O + trans-3-cis-11-vacceoyl-[acyl-carrier protein] | cytosol_0 | 4.2.1.61 | Aliivibrio_sp._A10_bc56__testmultiplegenomes.RAST.CDS.2429 | -
14-methyl-3-hydroxy-hexa-decanoyl-ACP hydro-lyase | 14-methyl-3-hydroxy-hexa-decanoyl-ACP ⇌ H2O + 14-methyl-trans-hexa-dec-2-enoyl-ACP | cytosol_0 | 4.2.1.0 | Aliivibrio_sp._A10_bc56__testmultiplegenomes.RAST.CDS.455 or Aliivibrio_sp._A10_bc56__testmultiplegenomes.RAST.CDS.2429 | -
aldehyde dehydrogenase (aminoacetaldehyde, NAD) | H2O + NAD + Aminoacetaldehyde → NADH + Glycine + 2 H+ | cytosol_0 | - | Aliivibrio_sp._A10_bc56__testmultiplegenomes.RAST.CDS.2190 or Aliivibrio_sp._A10_bc56__testmultiplegenomes.RAST.CDS.170 | -
Acetyl-CoA:maltose O-acetyltransferase | Acetyl-CoA + Maltose → CoA + Acetyl-maltose | cytosol_0 | 2.3.1.79 | Aliivibrio_sp._A10_bc56__testmultiplegenomes.RAST.CDS.2484 | -
aminopeptidase | H2O + Ala-Leu → L-Alanine + L-Leucine | cytosol_0 | 3.4.13.18 | Aliivibrio_sp._A10_bc56__testmultiplegenomes.RAST.CDS.467 or Aliivibrio_sp._A10_bc56__testmultiplegenomes.RAST.CDS.2678 or Aliivibrio_sp._A10_bc56__testmultiplegenomes.RAST.CDS.2419 or (Aliivibrio_sp._A10_bc56__testmultiplegenomes.RAST.CDS.312 or Aliivibrio_sp._A10_bc56__testmultiplegenomes.RAST.CDS.645) or Aliivibrio_sp._A10_bc56__testmultiplegenomes.RAST.CDS.2678 or Aliivibrio_sp._A10_bc56__testmultiplegenomes.RAST.CDS.1684 | -
15-methyl-3-hydroxy-hexa-decanoyl-ACP hydro-lyase | 15-methyl-3-hydroxy-hexa-decanoyl-ACP ⇌ H2O + 15-methyl-trans-hexa-dec-2-enoyl-ACP | cytosol_0 | 4.2.1.0 | Aliivibrio_sp._A10_bc56__testmultiplegenomes.RAST.CDS.2429 or Aliivibrio_sp._A10_bc56__testmultiplegenomes.RAST.CDS.455 | -
FACOAL170(anteiso) | ATP + CoA + fa12 → PPi + AMP + fa12coa | cytosol_0 | 6.2.1.3 | Aliivibrio_sp._A10_bc56__testmultiplegenomes.RAST.CDS.746 or Aliivibrio_sp._A10_bc56__testmultiplegenomes.RAST.CDS.1597 or Aliivibrio_sp._A10_bc56__testmultiplegenomes.RAST.CDS.753 or Aliivibrio_sp._A10_bc56__testmultiplegenomes.RAST.CDS.199 | -
Protein biosynthesis | → Protein biosynthesis | cytosol_0 | - | (Aliivibrio_sp._A10_bc56__testmultiplegenomes.RAST.CDS.1293 and Aliivibrio_sp._A10_bc56__testmultiplegenomes.RAST.CDS.1187 and Aliivibrio_sp._A10_bc56__testmultiplegenomes.RAST.CDS.1077 and Aliivibrio_sp._A10_bc56__testmultiplegenomes.RAST.CDS.2308 and Aliivibrio_sp._A10_bc56__testmultiplegenomes.RAST.CDS.2307 and Aliivibrio_sp._A10_bc56__testmultiplegenomes.RAST.CDS.2327 and Aliivibrio_sp._A10_bc56__testmultiplegenomes.RAST.CDS.1306 and Aliivibrio_sp._A10_bc56__testmultiplegenomes.RAST.CDS.1551 and Aliivibrio_sp._A10_bc56__testmultiplegenomes.RAST.CDS.1305 and Aliivibrio_sp._A10_bc56__testmultiplegenomes.RAST.CDS.1297 and Aliivibrio_sp._A10_bc56__testmultiplegenomes.RAST.CDS.1292 and Aliivibrio_sp._A10_bc56__testmultiplegenomes.RAST.CDS.1300 and Aliivibrio_sp._A10_bc56__testmultiplegenomes.RAST.CDS.1527 and Aliivibrio_sp._A10_bc56__testmultiplegenomes.RAST.CDS.1319 and Aliivibrio_sp._A10_bc56__testmultiplegenomes.RAST.CDS.1429 and Aliivibrio_sp._A10_bc56__testmultiplegenomes.RAST.CDS.805 and Aliivibrio_sp._A10_bc56__testmultiplegenomes.RAST.CDS.1299 and Aliivibrio_sp._A10_bc56__testmultiplegenomes.RAST.CDS.803 and Aliivibrio_sp._A10_bc56__testmultiplegenomes.RAST.CDS.1303 and Aliivibrio_sp._A10_bc56__testmultiplegenomes.RAST.CDS.1317 and Aliivibrio_sp._A10_bc56__testmultiplegenomes.RAST.CDS.1302 and Aliivibrio_sp._A10_bc56__testmultiplegenomes.RAST.CDS.1994 and Aliivibrio_sp._A10_bc56__testmultiplegenomes.RAST.CDS.1308 and Aliivibrio_sp._A10_bc56__testmultiplegenomes.RAST.CDS.1530 and Aliivibrio_sp._A10_bc56__testmultiplegenomes.RAST.CDS.244 and Aliivibrio_sp._A10_bc56__testmultiplegenomes.RAST.CDS.233 and Aliivibrio_sp._A10_bc56__testmultiplegenomes.RAST.CDS.1617 and (Aliivibrio_sp._A10_bc56__testmultiplegenomes.RAST.CDS.763 or Aliivibrio_sp._A10_bc56__testmultiplegenomes.RAST.CDS.1747) and Aliivibrio_sp._A10_bc56__testmultiplegenomes.RAST.CDS.1289 and Aliivibrio_sp._A10_bc56__testmultiplegenomes.RAST.CDS.2038 and Aliivibrio_sp._A10_bc56__testmultiplegenomes.RAST.CDS.390 and (Aliivibrio_sp._A10_bc56__testmultiplegenomes.RAST.CDS.1314 or Aliivibrio_sp._A10_bc56__testmultiplegenomes.RAST.CDS.1748) and Aliivibrio_sp._A10_bc56__testmultiplegenomes.RAST.CDS.1040 and Aliivibrio_sp._A10_bc56__testmultiplegenomes.RAST.CDS.1188 and Aliivibrio_sp._A10_bc56__testmultiplegenomes.RAST.CDS.2326 and Aliivibrio_sp._A10_bc56__testmultiplegenomes.RAST.CDS.1294 and Aliivibrio_sp._A10_bc56__testmultiplegenomes.RAST.CDS.214 and Aliivibrio_sp._A10_bc56__testmultiplegenomes.RAST.CDS.1336 and Aliivibrio_sp._A10_bc56__testmultiplegenomes.RAST.CDS.802 and Aliivibrio_sp._A10_bc56__testmultiplegenomes.RAST.CDS.1296 and Aliivibrio_sp._A10_bc56__testmultiplegenomes.RAST.CDS.1917 and Aliivibrio_sp._A10_bc56__testmultiplegenomes.RAST.CDS.917 and Aliivibrio_sp._A10_bc56__testmultiplegenomes.RAST.CDS.1309 and Aliivibrio_sp._A10_bc56__testmultiplegenomes.RAST.CDS.1295 and Aliivibrio_sp._A10_bc56__testmultiplegenomes.RAST.CDS.777 and Aliivibrio_sp._A10_bc56__testmultiplegenomes.RAST.CDS.2257 and Aliivibrio_sp._A10_bc56__testmultiplegenomes.RAST.CDS.739 and Aliivibrio_sp._A10_bc56__testmultiplegenomes.RAST.CDS.1310 and Aliivibrio_sp._A10_bc56__testmultiplegenomes.RAST.CDS.1335 and Aliivibrio_sp._A10_bc56__testmultiplegenomes.RAST.CDS.86 and Aliivibrio_sp._A10_bc56__testmultiplegenomes.RAST.CDS.1430 and Aliivibrio_sp._A10_bc56__testmultiplegenomes.RAST.CDS.1307 and Aliivibrio_sp._A10_bc56__testmultiplegenomes.RAST.CDS.1312 and Aliivibrio_sp._A10_bc56__testmultiplegenomes.RAST.CDS.919 and Aliivibrio_sp._A10_bc56__testmultiplegenomes.RAST.CDS.1833 and Aliivibrio_sp._A10_bc56__testmultiplegenomes.RAST.CDS.1301 and Aliivibrio_sp._A10_bc56__testmultiplegenomes.RAST.CDS.1315 and Aliivibrio_sp._A10_bc56__testmultiplegenomes.RAST.CDS.1087 and Aliivibrio_sp._A10_bc56__testmultiplegenomes.RAST.CDS.1088 and Aliivibrio_sp._A10_bc56__testmultiplegenomes.RAST.CDS.647 and Aliivibrio_sp._A10_bc56__testmultiplegenomes.RAST.CDS.1316 and Aliivibrio_sp._A10_bc56__testmultiplegenomes.RAST.CDS.603 and Aliivibrio_sp._A10_bc56__testmultiplegenomes.RAST.CDS.1288 and Aliivibrio_sp._A10_bc56__testmultiplegenomes.RAST.CDS.1690 and Aliivibrio_sp._A10_bc56__testmultiplegenomes.RAST.CDS.1620 and Aliivibrio_sp._A10_bc56__testmultiplegenomes.RAST.CDS.1304 and Aliivibrio_sp._A10_bc56__testmultiplegenomes.RAST.CDS.1602 and Aliivibrio_sp._A10_bc56__testmultiplegenomes.RAST.CDS.1298 and Aliivibrio_sp._A10_bc56__testmultiplegenomes.RAST.CDS.466 and Aliivibrio_sp._A10_bc56__testmultiplegenomes.RAST.CDS.2305 and Aliivibrio_sp._A10_bc56__testmultiplegenomes.RAST.CDS.1311) or Aliivibrio_sp._A10_bc56__testmultiplegenomes.RAST.CDS.449 or Aliivibrio_sp._A10_bc56__testmultiplegenomes.RAST.CDS.1940 or Aliivibrio_sp._A10_bc56__testmultiplegenomes.RAST.CDS.920 or Aliivibrio_sp._A10_bc56__testmultiplegenomes.RAST.CDS.916 | -
fatty-acid-CoA thioesterase (tetradecenoate) | H2O + Tetradecenoyl-CoA → CoA + 2 H+ + tetradecenoate | cytosol_0 | - | Aliivibrio_sp._A10_bc56__testmultiplegenomes.RAST.CDS.60 | -
3-hydroxyacyl-[acyl-carrier-protein] dehydratase (n-C16:1) | (R)-3-hydroxy-cis-palm-9-eoyl-[acyl-carrier protein] ⇌ H2O + trans-3-cis-9-palmitoleoyl-[acyl-carrier protein] | cytosol_0 | 4.2.1.61 | Aliivibrio_sp._A10_bc56__testmultiplegenomes.RAST.CDS.2429 | -
aldehyde dehydrogenase (glyoxylate, NAD) | H2O + NAD + Glyoxalate ⇌ NADH + 2 H+ + Oxalate | cytosol_0 | - | Aliivibrio_sp._A10_bc56__testmultiplegenomes.RAST.CDS.170 or Aliivibrio_sp._A10_bc56__testmultiplegenomes.RAST.CDS.2190 | -
N-Acetyl-D-glucosamine(anhydrous)N-Acetylmuramyl-tripeptide amidase | H2O + N-Acetyl-D-glucosamine(anhydrous)N-Acetylmuramyl-tripeptide ⇌ L-alanine-D-glutamate-meso-2,6-diaminoheptanedioate + N-Acetyl-D-glucosamine(anhydrous)N-Acetylmuramic acid | cytosol_0 | - | Aliivibrio_sp._A10_bc56__testmultiplegenomes.RAST.CDS.1467 or Aliivibrio_sp._A10_bc56__testmultiplegenomes.RAST.CDS.820 | -
anhydrous-N-Acetylmuramyl-tripeptide amidase | H2O + 1,6-anhydrous-N-Acetylmuramyl-tripeptide ⇌ L-alanine-D-glutamate-meso-2,6-diaminoheptanedioate + 1,6-anhydrous-N-Acetylmuramate | cytosol_0 | - | Aliivibrio_sp._A10_bc56__testmultiplegenomes.RAST.CDS.1467 or Aliivibrio_sp._A10_bc56__testmultiplegenomes.RAST.CDS.820 | -
1,6-anhydrous-N-Acetylmuramate kinase | H2O + ATP + 1,6-anhydrous-N-Acetylmuramate → ADP + MurNAc 6-phosphate | cytosol_0 | - | Aliivibrio_sp._A10_bc56__testmultiplegenomes.RAST.CDS.3279 | -
anhydrous-N-Acetylmuramyl-tetrapeptide amidase | H2O + 1,6-anhydrous-N-Acetylmuramyl-tetrapeptide ⇌ L-alanine-D-glutamate-meso-2,6-diaminoheptanedioate-D-alanine + 1,6-anhydrous-N-Acetylmuramate | cytosol_0 | - | Aliivibrio_sp._A10_bc56__testmultiplegenomes.RAST.CDS.1467 or Aliivibrio_sp._A10_bc56__testmultiplegenomes.RAST.CDS.820 | -
UDP-N-acetylmuramate:L-alanyl-gamma-D-glutamyl-meso-diaminopimelate-D-alanine ligase | ATP + UDP-MurNAc + L-alanine-D-glutamate-meso-2,6-diaminoheptanedioate-D-alanine → ADP + Phosphate + H+ + UDP-N-acetylmuramoyl-L-alanyl-D-gamma-glutamyl-meso-2,6-diaminopimelate-D-alanine | cytosol_0 | - | Aliivibrio_sp._A10_bc56__testmultiplegenomes.RAST.CDS.1321 | -
isohexadecanoyl-Diacylglycerol kinase | ATP + 1,2-Diisohexadecanoyl-sn-glycerol → ADP + 1,2-diisohexadecanoyl-sn-glycerol 3-phosphate | cytosol_0 | 2.7.1.107 | Aliivibrio_sp._A10_bc56__testmultiplegenomes.RAST.CDS.637 | -
isohexadecanoyl-phosphatidate cytidylyltransferase | CTP + 1,2-diisohexadecanoyl-sn-glycerol 3-phosphate → PPi + H+ + CDP-1,2-diisohexadecanoylglycerol | cytosol_0 | 2.7.7.41 | Aliivibrio_sp._A10_bc56__testmultiplegenomes.RAST.CDS.461 | -
Lysophospholipase L2 (2-acylglycerophosphoglycerol, n-C14:1) | H2O + 2-Acyl-sn-glycero-3-phosphoglycerol tetradec-7-enoyl → H+ + Glycerophosphoglycerol + tetradecenoate | cytosol_0 | 3.1.1.5 | (Aliivibrio_sp._A10_bc56__testmultiplegenomes.RAST.CDS.4111 or Aliivibrio_sp._A10_bc56__testmultiplegenomes.RAST.CDS.4071 or Aliivibrio_sp._A10_bc56__testmultiplegenomes.RAST.CDS.4070) or (Aliivibrio_sp._A10_bc56__testmultiplegenomes.RAST.CDS.2162 or Aliivibrio_sp._A10_bc56__testmultiplegenomes.RAST.CDS.979) | -
diacylglycerol kinase (n-C18:0) | ATP + 1,2-Diacyl-sn-glycerol dioctadecanoyl → ADP + 1,2-dioctadecanoyl-sn-glycerol 3-phosphate | cytosol_0 | 2.7.1.107 | Aliivibrio_sp._A10_bc56__testmultiplegenomes.RAST.CDS.637 | -
CDP-diacylglycerol synthetase (n-C18:0) | CTP + 1,2-dioctadecanoyl-sn-glycerol 3-phosphate → PPi + H+ + CDP-1,2-dioctadecanoylglycerol | cytosol_0 | 2.7.7.41 | Aliivibrio_sp._A10_bc56__testmultiplegenomes.RAST.CDS.461 | -
3-Phospho-D-glyceroyl phosphate phosphohydrolase | H2O + 1,3-Bisphospho-D-glycerate → Phosphate + H+ + 3-Phosphoglycerate | cytosol_0 | 3.6.1.7 | Aliivibrio_sp._A10_bc56__testmultiplegenomes.RAST.CDS.2666 | -
13-methyl-3-hydroxy-tetra-decanoyl-ACP hydro-lyase | 13-methyl-3-hydroxy-tetra-decanoyl-ACP ⇌ H2O + 13-methyl-trans-tetra-dec-2-enoyl-ACP | cytosol_0 | 4.2.1.0 | Aliivibrio_sp._A10_bc56__testmultiplegenomes.RAST.CDS.2429 | -
isoheptadecanoyl-Diacylglycerol kinase | ATP + 1,2-Diisoheptadecanoyl-sn-glycerol ⇌ ADP + 1,2-diisoheptadecanoyl-sn-glycerol 3-phosphate | cytosol_0 | 2.7.1.107 | Aliivibrio_sp._A10_bc56__testmultiplegenomes.RAST.CDS.637 | -
isoheptadecanoyl-phosphatidate cytidylyltransferase | CTP + 1,2-diisoheptadecanoyl-sn-glycerol 3-phosphate → PPi + H+ + CDP-1,2-diisoheptadecanoylglycerol | cytosol_0 | 2.7.7.41 | Aliivibrio_sp._A10_bc56__testmultiplegenomes.RAST.CDS.461 | -
3-hydroxyacyl-[acyl-carrier-protein] dehydratase (n-C18:0) | R-3-Hydroxyoctadecanoyl-acyl-carrierprotein- ⇌ H2O + trans-octadec-2-enoyl-[acyl-carrier protein] | cytosol_0 | 4.2.1.61 | Aliivibrio_sp._A10_bc56__testmultiplegenomes.RAST.CDS.455 | -
10-methyl-3-hydroxy-dodecanoyl-ACP hydro-lyase | 10-methyl-3-hydroxy-dodecanoyl-ACP ⇌ H2O + 10-methyl-trans-dodec-2-enoyl-ACP | cytosol_0 | 4.2.1.0 | Aliivibrio_sp._A10_bc56__testmultiplegenomes.RAST.CDS.455 or Aliivibrio_sp._A10_bc56__testmultiplegenomes.RAST.CDS.2429 | -
3-Oxooctodecanoyl-ACP:malonyl-[acyl-carrier-protein] C-acyltransferase (decarboxylating) | hexadecanoyl-acp + Malonyl-acyl-carrierprotein- → CO2 + ACP + 3-Oxooctodecanoyl-ACP | cytosol_0 | 2.3.1.0 | Aliivibrio_sp._A10_bc56__testmultiplegenomes.RAST.CDS.191 or Aliivibrio_sp._A10_bc56__testmultiplegenomes.RAST.CDS.227 or Aliivibrio_sp._A10_bc56__testmultiplegenomes.RAST.CDS.1935 or Aliivibrio_sp._A10_bc56__testmultiplegenomes.RAST.CDS.1922 | -
3-Hydroxyoctodecanoyl-ACP:NADP+ oxidoreductase | NADPH + H+ + 3-Oxooctodecanoyl-ACP ⇌ NADP + 3-Hydroxyoctodecanoyl-ACP | cytosol_0 | 1.1.1.0 | Aliivibrio_sp._A10_bc56__testmultiplegenomes.RAST.CDS.229 | -
trans-Octodec-2-enoyl-ACP hydro-lyase | 3-Hydroxyoctodecanoyl-ACP ⇌ H2O + trans-Octodec-2-enoyl-ACP | cytosol_0 | 4.2.1.0 | Aliivibrio_sp._A10_bc56__testmultiplegenomes.RAST.CDS.455 | -
isopentadecanoyl-lipoteichoic acid synthesis (n=24), linked, N-acetylglucosamine substituted | 24 UDP-N-acetylglucosamine + Isopentadecanoyllipoteichoic acid (n=24), linked, unsubstituted ⇌ 24 UDP + Isopentadecanoyllipoteichoic acid (n=24), linked, N-acetyl-D-glucosamine | cytosol_0 | 2.7.8.- | Aliivibrio_sp._A10_bc56__testmultiplegenomes.RAST.CDS.1236 | -
rxn04132 | H2O + 5-Hydroxyisourate → CO2 + H+ + (R)-Allantoin | cytosol_0 | - | unknown gene | -
nitric oxide, NAD(P)H2:oxygen oxidoreductase | NADH + 2 O2 + 2 NO → NAD + H+ + 2 Nitrate | cytosol_0 | 1.14.12.17 | Aliivibrio_sp._A10_bc56__testmultiplegenomes.RAST.CDS.810 | -
anteisopentadecanoyl-Diacylglycerol kinase | ATP + 1,2-Dianteisopentadecanoyl-sn-glycerol ⇌ ADP + 1,2-dianteisopentadecanoyl-sn-glycerol 3-phosphate | cytosol_0 | 2.7.1.107 | Aliivibrio_sp._A10_bc56__testmultiplegenomes.RAST.CDS.637 | -
anteisopentadecanoyl-phosphatidate cytidylyltransferase | CTP + 1,2-dianteisopentadecanoyl-sn-glycerol 3-phosphate → PPi + H+ + CDP-1,2-dianteisopentadecanoylglycerol | cytosol_0 | 2.7.7.41 | Aliivibrio_sp._A10_bc56__testmultiplegenomes.RAST.CDS.461 | -
9-methyl-3-hydroxy-decanoyl-ACP hydro-lyase | 9-methyl-3-hydroxy-decanoyl-ACP ⇌ H2O + 9-methyl-trans-dec-2-enoyl-ACP | cytosol_0 | 4.2.1.0 | Aliivibrio_sp._A10_bc56__testmultiplegenomes.RAST.CDS.2429 | -
Lysophospholipase L2 (2-acylglycerophosphoethanolamine, n-C14:1) | H2O + 2-Acyl-sn-glycero-3-phosphoethanolamine tetradec-7-enoyl → H+ + Glycerophosphoethanolamine + tetradecenoate | cytosol_0 | 3.1.1.5 | (Aliivibrio_sp._A10_bc56__testmultiplegenomes.RAST.CDS.4111 or Aliivibrio_sp._A10_bc56__testmultiplegenomes.RAST.CDS.4071 or Aliivibrio_sp._A10_bc56__testmultiplegenomes.RAST.CDS.4070) or (Aliivibrio_sp._A10_bc56__testmultiplegenomes.RAST.CDS.2162 or Aliivibrio_sp._A10_bc56__testmultiplegenomes.RAST.CDS.979) | -
FACOAL140(ISO) | ATP + CoA + fa1 → PPi + AMP + fa1coa | cytosol_0 | 6.2.1.3 | Aliivibrio_sp._A10_bc56__testmultiplegenomes.RAST.CDS.1597 or Aliivibrio_sp._A10_bc56__testmultiplegenomes.RAST.CDS.199 or Aliivibrio_sp._A10_bc56__testmultiplegenomes.RAST.CDS.753 or Aliivibrio_sp._A10_bc56__testmultiplegenomes.RAST.CDS.746 | -
nitric oxide, NADPH2:oxygen oxidoreductase | NADPH + 2 O2 + 2 NO → NADP + H+ + 2 Nitrate | cytosol_0 | 1.14.12.17 | Aliivibrio_sp._A10_bc56__testmultiplegenomes.RAST.CDS.810 | -
PPTT | Isopentenyldiphosphate + pendp → PPi + H+ + all-trans-Hexaprenyl diphosphate | cytosol_0 | 2.5.1.-, 2.5.1.33 | Aliivibrio_sp._A10_bc56__testmultiplegenomes.RAST.CDS.1334 | -
trans-hexaprenyltranstransferase | Isopentenyldiphosphate + all-trans-Hexaprenyl diphosphate → PPi + H+ + all-trans-Heptaprenyl diphosphate | cytosol_0 | 2.5.1.-, 2.5.1.30 | Aliivibrio_sp._A10_bc56__testmultiplegenomes.RAST.CDS.1334 | -
FACOAL170(ISO) | ATP + CoA + fa11 → PPi + AMP + fa11coa | cytosol_0 | 6.2.1.3 | Aliivibrio_sp._A10_bc56__testmultiplegenomes.RAST.CDS.1597 or Aliivibrio_sp._A10_bc56__testmultiplegenomes.RAST.CDS.753 or Aliivibrio_sp._A10_bc56__testmultiplegenomes.RAST.CDS.199 or Aliivibrio_sp._A10_bc56__testmultiplegenomes.RAST.CDS.746 | -
4-methyl-3-hydroxy-hexanoyl-ACP hydro-lyase | 4-methyl-3-hydroxy-hexanoyl-ACP ⇌ H2O + 4-methyl-trans-hex-2-enoyl-ACP | cytosol_0 | 4.2.1.0 | Aliivibrio_sp._A10_bc56__testmultiplegenomes.RAST.CDS.455 or Aliivibrio_sp._A10_bc56__testmultiplegenomes.RAST.CDS.2429 | -
stearoyl-lipoteichoic acid synthesis (n=24), linked, N-acetylglucosamine substituted | 24 UDP-N-acetylglucosamine + Stearoyllipoteichoic acid (n=24), linked, unsubstituted ⇌ 24 UDP + Stearoyllipoteichoic acid (n=24), linked, N-acetyl-D-glucosamine | cytosol_0 | 2.7.8.- | Aliivibrio_sp._A10_bc56__testmultiplegenomes.RAST.CDS.1236 | -
FACOAL150(ISO) | ATP + CoA + fa3 → PPi + AMP + fa3coa | cytosol_0 | 6.2.1.3 | Aliivibrio_sp._A10_bc56__testmultiplegenomes.RAST.CDS.746 or Aliivibrio_sp._A10_bc56__testmultiplegenomes.RAST.CDS.753 or Aliivibrio_sp._A10_bc56__testmultiplegenomes.RAST.CDS.199 or Aliivibrio_sp._A10_bc56__testmultiplegenomes.RAST.CDS.1597 | -
isohexadecanoyl-lipoteichoic acid synthesis (n=24), linked, N-acetylglucosamine substituted | 24 UDP-N-acetylglucosamine + Isohexadecanoyllipoteichoic acid (n=24), linked, unsubstituted ⇌ 24 UDP + Isohexadecanoyllipoteichoic acid (n=24), linked, N-acetyl-D-glucosamine | cytosol_0 | 2.7.8.- | Aliivibrio_sp._A10_bc56__testmultiplegenomes.RAST.CDS.1236 | -
Lysophospholipase L2 (2-acylglycerophosphotidate, n-C14:1) | H2O + 2-tetradec-7-enoyl-sn-glycerol 3-phosphate → 2 H+ + Glycerol-3-phosphate + tetradecenoate | cytosol_0 | 3.1.1.5 | (Aliivibrio_sp._A10_bc56__testmultiplegenomes.RAST.CDS.4111 or Aliivibrio_sp._A10_bc56__testmultiplegenomes.RAST.CDS.4070 or Aliivibrio_sp._A10_bc56__testmultiplegenomes.RAST.CDS.4071) or (Aliivibrio_sp._A10_bc56__testmultiplegenomes.RAST.CDS.979 or Aliivibrio_sp._A10_bc56__testmultiplegenomes.RAST.CDS.2162) | -
murein D,D-endopeptidase (murein4px4px4p) (periplasm) | H2O + three disacharide linked murein units (tetrapeptide crosslinked tetrapeptide (A2pm->D-ala) & tetrapeptide corsslinked tetrapeptide (A2pm->D-ala)) (middle of chain) ⇌ three disacharide linked murein units (tetrapeptide crosslinked tetrapeptide (A2pm->D-ala), one uncrosslinked tetrapaptide) (middle of chain) | cytosol_0 | - | Aliivibrio_sp._A10_bc56__testmultiplegenomes.RAST.CDS.1537 or Aliivibrio_sp._A10_bc56__testmultiplegenomes.RAST.CDS.1825 | -
diacylglycerol kinase (n-C12:0) | ATP + 1,2-Diacyl-sn-glycerol didodecanoyl → ADP + 1,2-didodecanoyl-sn-glycerol 3-phosphate | cytosol_0 | 2.7.1.107 | Aliivibrio_sp._A10_bc56__testmultiplegenomes.RAST.CDS.637 | -
CDP-diacylglycerol synthetase (n-C12:0) | CTP + 1,2-didodecanoyl-sn-glycerol 3-phosphate → PPi + H+ + CDP-1,2-didodecanoylglycerol | cytosol_0 | 2.7.7.41 | Aliivibrio_sp._A10_bc56__testmultiplegenomes.RAST.CDS.461 | -
nucleoside-triphosphatase (XTP) | H2O + XTP → Phosphate + H+ + XDP | cytosol_0 | 3.6.1.-, 3.6.1.15 | Aliivibrio_sp._A10_bc56__testmultiplegenomes.RAST.CDS.1628 | -
Gp4G hydrolase | H2O + GppppG ⇌ 2 GDP | cytosol_0 | - | Aliivibrio_sp._A10_bc56__testmultiplegenomes.RAST.CDS.1341 | -
Undecaprenyl-diphospho-N-acetylmuramoyl-(N-acetylglucosamine)- | ATP + NH3 + Undecaprenyl-diphospho-N-acetylmuramoyl--N-acetylglucosamine-L-ala-D-glu-meso-2-6-diaminopimeloyl-D-ala-D-ala → ADP + Phosphate + H+ + Undecaprenyl-diphospho-N-acetylmuramoyl-(N-acetylglucosamine)-L-alanyl-D-glutaminyl-meso-2,6-diaminopimeloyl-D-alanyl-D-alanine | cytosol_0 | 6.3.1.2 | Aliivibrio_sp._A10_bc56__testmultiplegenomes.RAST.CDS.1162 | -
rxn04133 | H2O + 5-Hydroxyisourate → CO2 + H+ + Allantoin | cytosol_0 | - | unknown gene | -
Maltodextrin phosphorylase (maltohexaose) | Phosphate + Maltohexaose ⇌ Glucose-1-phosphate + Maltopentaose | cytosol_0 | - | Aliivibrio_sp._A10_bc56__testmultiplegenomes.RAST.CDS.3002 | -
Maltodextrin phosphorylase (maltopentaose) | Phosphate + Maltopentaose ⇌ Glucose-1-phosphate + Maltotetraose | cytosol_0 | - | Aliivibrio_sp._A10_bc56__testmultiplegenomes.RAST.CDS.3002 | -
3-hydroxyacyl-[acyl-carrier-protein] dehydratase (n-C14:1) | (R)-3-hydroxy-cis-myristol-7-eoyl-[acyl-carrier protein] ⇌ H2O + trans-3-cis-7-myristoleoyl-[acyl-carrier protein] | cytosol_0 | 4.2.1.61 | Aliivibrio_sp._A10_bc56__testmultiplegenomes.RAST.CDS.455 or Aliivibrio_sp._A10_bc56__testmultiplegenomes.RAST.CDS.2429 | -
myristoyl-lipoteichoic acid synthesis (n=24), linked, N-acetylglucosamine substituted | 24 UDP-N-acetylglucosamine + Myristoyllipoteichoic acid (n=24), linked, unsubstituted ⇌ 24 UDP + Myristoyllipoteichoic acid (n=24), linked, N-acetyl-D-glucosamine | cytosol_0 | 2.7.8.- | Aliivibrio_sp._A10_bc56__testmultiplegenomes.RAST.CDS.1236 | -
Cystathionine L-homocysteine-lyase (deaminating) | H2O + Cystathionine → NH3 + Pyruvate + Homocysteine | cytosol_0 | 4.4.1.8 | Aliivibrio_sp._A10_bc56__testmultiplegenomes.RAST.CDS.2278 | -
UTP pyruvate 2 O phosphotransferase | Pyruvate + UTP → UDP + Phosphoenolpyruvate + H+ | cytosol_0 | 2.7.1.40 | Aliivibrio_sp._A10_bc56__testmultiplegenomes.RAST.CDS.748 or Aliivibrio_sp._A10_bc56__testmultiplegenomes.RAST.CDS.3272 | -
CTP pyruvate 2 O phosphotransferase | Pyruvate + CTP → Phosphoenolpyruvate + H+ + CDP | cytosol_0 | 2.7.1.40 | Aliivibrio_sp._A10_bc56__testmultiplegenomes.RAST.CDS.3272 or Aliivibrio_sp._A10_bc56__testmultiplegenomes.RAST.CDS.748 | -
4-amino-2-methyl-5-phosphomethylpyrimidine synthetase | H2O + NAD + AIR ⇌ NADH + 2 Formate + 4 H+ + 4-Amino-5-phosphomethyl-2-methylpyrimidine | cytosol_0 | - | Aliivibrio_sp._A10_bc56__testmultiplegenomes.RAST.CDS.1103 | -
isotetradecanoyl-Diacylglycerol kinase | ATP + 1,2-Diisotetradecanoyl-sn-glycerol ⇌ ADP + 1,2-diisotetradecanoyl-sn-glycerol 3-phosphate | cytosol_0 | 2.7.1.107 | Aliivibrio_sp._A10_bc56__testmultiplegenomes.RAST.CDS.637 | -
isotetradecanoyl-phosphatidate cytidylyltransferase | CTP + 1,2-diisotetradecanoyl-sn-glycerol 3-phosphate → PPi + H+ + CDP-1,2-diisotetradecanoylglycerol | cytosol_0 | 2.7.7.41 | Aliivibrio_sp._A10_bc56__testmultiplegenomes.RAST.CDS.461 | -
isotetradecanoyl-lipoteichoic acid synthesis (n=24), linked, N-acetylglucosamine substituted | 24 UDP-N-acetylglucosamine + Isotetradecanoyllipoteichoic acid (n=24), linked, unsubstituted ⇌ 24 UDP + Isotetradecanoyllipoteichoic acid (n=24), linked, N-acetyl-D-glucosamine | cytosol_0 | 2.7.8.- | Aliivibrio_sp._A10_bc56__testmultiplegenomes.RAST.CDS.1236 | -
Nucleoside triphosphate pyrophosphorylase (dttp) | H2O + TTP → PPi + 2 H+ + dTMP | cytosol_0 | 3.6.1.- | Aliivibrio_sp._A10_bc56__testmultiplegenomes.RAST.CDS.548 | -
Ferrocytochrome-c:hydrogen-peroxide oxidoreductase | 2 H2O + 2 Cytochrome c3+ → H2O2 + 2 H+ + 2 Cytochrome c2+ | cytosol_0 | 1.11.1.5 | Aliivibrio_sp._A10_bc56__testmultiplegenomes.RAST.CDS.3801 | -
diacylglycerol kinase (n-C14:0) | ATP + 1,2-Diacyl-sn-glycerol ditetradecanoyl → ADP + 1,2-ditetradecanoyl-sn-glycerol 3-phosphate | cytosol_0 | 2.7.1.107 | Aliivibrio_sp._A10_bc56__testmultiplegenomes.RAST.CDS.637 | -
(S)-2-Aceto-2-hydroxybutanoate pyruvate-lyase (carboxylating) | 2-Oxobutyrate + 2-Hydroxyethyl-ThPP ⇌ TPP + 2-Aceto-2-hydroxybutanoate | cytosol_0 | 2.2.1.6 | (Aliivibrio_sp._A10_bc56__testmultiplegenomes.RAST.CDS.751 or Aliivibrio_sp._A10_bc56__testmultiplegenomes.RAST.CDS.1055) and (Aliivibrio_sp._A10_bc56__testmultiplegenomes.RAST.CDS.752 or Aliivibrio_sp._A10_bc56__testmultiplegenomes.RAST.CDS.1054) | -
Amylomaltase (maltohexaose) | Maltose + Maltohexaose ⇌ D-Glucose + Maltoheptaose | cytosol_0 | 2.4.1.25 | Aliivibrio_sp._A10_bc56__testmultiplegenomes.RAST.CDS.3003 | -
4-(phosphonooxy)threonine:NAD oxidoreductase | NAD + 4-(Phosphonooxy)-threonine → NADH + CO2 + 3-Amino-2-oxopropyl phosphate | cytosol_0 | 1.1.1.262 | Aliivibrio_sp._A10_bc56__testmultiplegenomes.RAST.CDS.1343 | -
diacylglycerol kinase (n-C16:1) | ATP + 1,2-Diacyl-sn-glycerol dihexadec-9-enoyl → ADP + 1,2-dihexadec-9-enoyl-sn-glycerol 3-phosphate | cytosol_0 | 2.7.1.107 | Aliivibrio_sp._A10_bc56__testmultiplegenomes.RAST.CDS.637 | -
CDP-diacylglycerol synthetase (n-C16:1) | CTP + 1,2-dihexadec-9-enoyl-sn-glycerol 3-phosphate → PPi + H+ + CDP-1,2-dihexadec-9-enoylglycerol | cytosol_0 | 2.7.7.41 | Aliivibrio_sp._A10_bc56__testmultiplegenomes.RAST.CDS.461 | -
rxn42230_c0 | 2 ATP + Reduced-Flavoproteins + 2 Cbi(II) ⇌ 3 H+ + 2 Triphosphate + 2 Adenosyl cobinamide + Oxidized-Flavoproteins | cytosol_0 | 2.5.1.17 | Aliivibrio_sp._A10_bc56__testmultiplegenomes.RAST.CDS.3859 or (Aliivibrio_sp._A10_bc56__testmultiplegenomes.RAST.CDS.4006 or Aliivibrio_sp._A10_bc56__testmultiplegenomes.RAST.CDS.240) | -
Triphosphate phosphohydrolase | H2O + Triphosphate → Phosphate + PPi + 2 H+ | cytosol_0 | 3.6.1.1, 3.6.1.25 | Aliivibrio_sp._A10_bc56__testmultiplegenomes.RAST.CDS.727 | -
adenylate kinase (Inorganic triphosphate) | AMP + Triphosphate ⇌ ADP + PPi | cytosol_0 | - | Aliivibrio_sp._A10_bc56__testmultiplegenomes.RAST.CDS.1869 | -
RXN-13329 | NH3 + Glyoxalate → H2O + Iminoglycine | cytosol_0 | - | unknown gene | -
enterobactin Fe(III) binding (spontaneous) | Enterobactin + fe3 → Fe-enterochlin | extracellular_0 | - | unknown gene | -
(E)-4-hydroxy-3-methylbut-2-en-1-yl-diphosphate:protein-disulfide | 2-C-methyl-D-erythritol2-4-cyclodiphosphate + Protein dithiol → Protein disulfide + 1-Hydroxy-2-methyl-2-butenyl 4-diphosphate + H2O | cytosol_0 | 1.17.4.3 | unknown gene | -
LPS heptose kinase I (LPS core synthesis) | ATP + heptosyl-heptosyl-kdo2-lipidA → phospho-heptosyl-heptosyl-kdo2-lipidA + 4 H+ + ADP | cytosol_0 | - | unknown gene | -
heptosyltransferase III (LPS core synthesis) | ADP-L-glycero-D-manno-heptose + phospho-heptosyl-heptosyl-kdo2-lipidA → heptosyl-phospho-heptosyl-heptosyl-kdo2-lipidA + ADP | cytosol_0 | - | unknown gene | -
LPS heptose kinase II (LPS core synthesis) | ATP + heptosyl-phospho-heptosyl-heptosyl-kdo2-lipidA → H+ + ADP + phospho-heptosyl-phospho-heptosyl-heptosyl-kdo2-lipidA | cytosol_0 | - | unknown gene | -
3-deoxy-D-manno-octulosonic acid transferase III (LPS core biosynthesis) | phospho-heptosyl-phospho-heptosyl-heptosyl-kdo2-lipidA + CMP-KDO → kdo-phospho-heptosyl-phospho-heptosyl-heptosyl-kdo2-lipidA + H+ + CMP | cytosol_0 | - | unknown gene | -
rhamnosyltransferase I (LPS core biosynthesis) | dTDP-rhamnose + kdo-phospho-heptosyl-phospho-heptosyl-heptosyl-kdo2-lipidA + 4 H+ → dTDP + inner core oligosaccharide lipid A | cytosol_0 | - | unknown gene | -
glucosyltransferase I (LPS core synthesis) | inner core oligosaccharide lipid A + UDP-glucose → UDP + 4 H+ + glucosyl-inner core oligosaccharide lipid A | cytosol_0 | - | unknown gene | -
galactosyltransferase I (LPS core synthesis) | glucosyl-inner core oligosaccharide lipid A + UDP-glucose → UDP + galactosyl-glucosyl-inner core oligosaccharide lipid A | cytosol_0 | - | unknown gene | -
glucosyltransferase II (LPS core synthesis) | UDP-glucose + galactosyl-glucosyl-inner core oligosaccharide lipid A → glucosyl-galactosyl-glucosyl-inner core oligosaccharide lipid A + UDP | cytosol_0 | - | unknown gene | -
glucosyltransferase III (LPS core synthesis) | glucosyl-galactosyl-glucosyl-inner core oligosaccharide lipid A + UDP-glucose → glucosyl-glucosyl-galactosyl-glucosyl-inner core oligosaccharide lipid A + UDP | cytosol_0 | - | unknown gene | -
heptosyltransferase IV (LPS core synthesis) | glucosyl-glucosyl-galactosyl-glucosyl-inner core oligosaccharide lipid A + ADP-L-glycero-D-manno-heptose → ADP + core oligosaccharide lipid A | cytosol_0 | - | unknown gene | -
biotin-carboxyl-carrier-protein:carbon-dioxide ligase (ADP-forming) | ATP + H2CO3 + Holo-[carboxylase] → ADP + Phosphate + H+ + Carboxybiotin-carboxyl-carrier protein | cytosol_0 | 6.3.4.14 | Aliivibrio_sp._A10_bc56__testmultiplegenomes.RAST.CDS.925 and Aliivibrio_sp._A10_bc56__testmultiplegenomes.RAST.CDS.874 and Aliivibrio_sp._A10_bc56__testmultiplegenomes.RAST.CDS.875 | -
Acetyl-CoA:carbon-dioxide ligase (ADP-forming) | Acetyl-CoA + Carboxybiotin-carboxyl-carrier protein → Malonyl-CoA + Holo-[carboxylase] | cytosol_0 | 6.4.1.2 | Aliivibrio_sp._A10_bc56__testmultiplegenomes.RAST.CDS.450 and Aliivibrio_sp._A10_bc56__testmultiplegenomes.RAST.CDS.185 | -
reduced riboflavin NAD plus oxidoreductase | NADH + 2 H+ + Riboflavin ⇌ NAD + Reduced riboflavin | cytosol_0 | 1.5.1.30, 1.5.1.41 | Aliivibrio_sp._A10_bc56__testmultiplegenomes.RAST.CDS.1130 | -
reduced-riboflavin:NADP+ oxidoreductase | NADP + Reduced riboflavin ⇌ NADPH + 2 H+ + Riboflavin | cytosol_0 | 1.5.1.30, 1.5.1.41 | Aliivibrio_sp._A10_bc56__testmultiplegenomes.RAST.CDS.1130 | -